A KEGG organism pathway
Organism: Candidatus Nitrosotenuis chungbukensis (Prokaryotes > Archaea > Nitrososphaerota > Nitrosotenuis)
Derived from the reference map by orthology, which does not show that the pathway is active here.

## Reactions
  (S)-2-Hydroxyglutarate => 2-Oxoglutarate. (S)-2-Hydroxyglutarate + Quinone <=> 2-Oxoglutarate + Hydroquinone (R12217, EC 1.1.5.13). Catalysed by (S)-2-hydroxyglutarate dehydrogenase: QVH35_06000.
  Acetoacetyl-CoA => Acetyl-CoA. 2 Acetyl-CoA <=> CoA + Acetoacetyl-CoA (R00238, EC 2.3.1.9). Catalysed by acetyl-CoA C-acetyltransferase: QVH35_04345.

Name of this pathway: Lysine degradation - Candidatus Nitrosotenuis chungbukensis
KEGG pathway nck00310
Class: Metabolism > Amino acid metabolism
